A KEGG organism pathway
Organism: Rickettsia sp. MEAM1 (Bemisia tabaci) (Prokaryotes > Bacteria > Alphaproteobacteria > Rickettsia)
Projected from a reference pathway through KEGG orthologs, so not all of it need apply to this organism.
Only part of this genome's gene assignments is listed here.

Reaction sequence 1 (genes listed for only part of it):
1. L-Aspartate => 4-Phospho-L-aspartate. ATP + L-Aspartate <=> ADP + 4-Phospho-L-aspartate (R00480, EC 2.7.2.4). Catalysed by aspartate kinase: BA173_03980.
2. 4-Phospho-L-aspartate => L-Aspartate 4-semialdehyde. L-Aspartate 4-semialdehyde + Orthophosphate + NADP+ <=> 4-Phospho-L-aspartate + NADPH + H+ (R02291, EC 1.2.1.11). Catalysed by aspartate-semialdehyde dehydrogenase: BA173_01315.
3. L-Aspartate 4-semialdehyde => (2S,4S)-4-Hydroxy-2,3,4,5-tetrahydrodipicolinate. L-Aspartate 4-semialdehyde + Pyruvate <=> (2S,4S)-4-Hydroxy-2,3,4,5-tetrahydrodipicolinate + H2O (R10147, EC 4.3.3.7). Catalysed by 4-hydroxy-tetrahydrodipicolinate synthase: BA173_01215.
4. (2S,4S)-4-Hydroxy-2,3,4,5-tetrahydrodipicolinate => 2,3,4,5-Tetrahydrodipicolinate. 2,3,4,5-Tetrahydrodipicolinate + NAD+ + H2O <=> (2S,4S)-4-Hydroxy-2,3,4,5-tetrahydrodipicolinate + NADH + H+ (R04198, EC 1.17.1.8). Catalysed by 4-hydroxy-tetrahydrodipicolinate reductase: BA173_04970. Alternatively: 2,3,4,5-Tetrahydrodipicolinate + NADP+ + H2O <=> (2S,4S)-4-Hydroxy-2,3,4,5-tetrahydrodipicolinate + NADPH + H+ (R04199, EC 1.17.1.8). Catalysed by 4-hydroxy-tetrahydrodipicolinate reductase: BA173_04970.
5. 2,3,4,5-Tetrahydrodipicolinate => N-Succinyl-2-L-amino-6-oxoheptanedioate. Succinyl-CoA + 2,3,4,5-Tetrahydrodipicolinate + H2O <=> CoA + N-Succinyl-2-L-amino-6-oxoheptanedioate (R04365, EC 2.3.1.117). Catalysed by 2,3,4,5-tetrahydropyridine-2,6-dicarboxylate N-succinyltransferase: BA173_04945.
6. N-Succinyl-2-L-amino-6-oxoheptanedioate <=> N-Succinyl-LL-2,6-diaminoheptanedioate. Reaction R04475.
7. N-Succinyl-LL-2,6-diaminoheptanedioate => LL-2,6-Diaminoheptanedioate. N-Succinyl-LL-2,6-diaminoheptanedioate + H2O <=> Succinate + LL-2,6-Diaminoheptanedioate (R02734, EC 3.5.1.18). Catalysed by succinyl-diaminopimelate desuccinylase: BA173_04065.
8. LL-2,6-Diaminoheptanedioate <=> meso-2,6-Diaminoheptanedioate (R02735, EC 5.1.1.7). Catalysed by diaminopimelate epimerase: BA173_06600.
9. meso-2,6-Diaminoheptanedioate => L-Lysine. Reaction R00451.

Further reactions:
  meso-2,6-Diaminoheptanedioate => UDP-N-acetylmuramoyl-L-alanyl-gamma-D-glutamyl-meso-2,6-diaminopimelate. ATP + UDP-N-acetylmuramoyl-L-alanyl-D-glutamate + meso-2,6-Diaminoheptanedioate <=> ADP + Orthophosphate + UDP-N-acetylmuramoyl-L-alanyl-gamma-D-glutamyl-meso-2,6-diaminopimelate (R02788, EC 6.3.2.13). Catalysed by UDP-N-acetylmuramoyl-L-alanyl-D-glutamate--2,6-diaminopimelate ligase: BA173_01245.
  UDP-N-acetylmuramoyl-L-alanyl-gamma-D-glutamyl-meso-2,6-diaminopimelate => UDP-N-acetylmuramoyl-L-alanyl-D-glutamyl-6-carboxy-L-lysyl-D-alanyl-D-alanine. ATP + UDP-N-acetylmuramoyl-L-alanyl-gamma-D-glutamyl-meso-2,6-diaminopimelate + D-Alanyl-D-alanine <=> ADP + Orthophosphate + UDP-N-acetylmuramoyl-L-alanyl-D-glutamyl-6-carboxy-L-lysyl-D-alanyl-D-alanine (R04617, EC 6.3.2.10). Catalysed by UDP-N-acetylmuramoyl-tripeptide--D-alanyl-D-alanine ligase: BA173_01240.

Name of this pathway: Lysine biosynthesis - Rickettsia sp. MEAM1 (Bemisia tabaci)
KEGG pathway ric00300
Class: Metabolism > Amino acid metabolism
